# Lysine biosynthesis - Arenibacter antarcticus
KEGG pathway aanr00300
Organism: Arenibacter antarcticus (Prokaryotes > Bacteria > Bacteroidota > Arenibacter)
The steps and any description are KEGG's general ones. This genome's genes are matched to them by orthology.
Only part of this genome's gene assignments is listed here.
Class: Metabolism > Amino acid metabolism

Lysine biosynthesis, DAP aminotransferase pathway, aspartate => lysine (module M00527, complete in this genome)
1) L-Aspartate => 4-Phospho-L-aspartate. ATP + L-Aspartate <=> ADP + 4-Phospho-L-aspartate (R00480, EC 2.7.2.4). Catalysed by aspartate kinase: lysC (KCTC52924_00889); bifunctional aspartokinase / homoserine dehydrogenase 1: metXA_1 (KCTC52924_00492), thrA (KCTC52924_02605).
2) 4-Phospho-L-aspartate => L-Aspartate 4-semialdehyde. L-Aspartate 4-semialdehyde + Orthophosphate + NADP+ <=> 4-Phospho-L-aspartate + NADPH + H+ (R02291, EC 1.2.1.11). Catalysed by aspartate-semialdehyde dehydrogenase: asd (KCTC52924_01449).
3) L-Aspartate 4-semialdehyde => (2S,4S)-4-Hydroxy-2,3,4,5-tetrahydrodipicolinate. L-Aspartate 4-semialdehyde + Pyruvate <=> (2S,4S)-4-Hydroxy-2,3,4,5-tetrahydrodipicolinate + H2O (R10147, EC 4.3.3.7). Catalysed by 4-hydroxy-tetrahydrodipicolinate synthase: yagE (KCTC52924_00854), dapA_1 (KCTC52924_01020), dapA_2 (KCTC52924_02174), dapA_3 (KCTC52924_03951).
4) (2S,4S)-4-Hydroxy-2,3,4,5-tetrahydrodipicolinate => 2,3,4,5-Tetrahydrodipicolinate. 2,3,4,5-Tetrahydrodipicolinate + NAD+ + H2O <=> (2S,4S)-4-Hydroxy-2,3,4,5-tetrahydrodipicolinate + NADH + H+ (R04198, EC 1.17.1.8). Catalysed by 4-hydroxy-tetrahydrodipicolinate reductase: dapB (KCTC52924_00232). Alternatively: 2,3,4,5-Tetrahydrodipicolinate + NADP+ + H2O <=> (2S,4S)-4-Hydroxy-2,3,4,5-tetrahydrodipicolinate + NADPH + H+ (R04199, EC 1.17.1.8). Catalysed by 4-hydroxy-tetrahydrodipicolinate reductase: dapB.
5) 2,3,4,5-Tetrahydrodipicolinate <=> LL-2,6-Diaminoheptanedioate. LL-2,6-Diaminoheptanedioate + 2-Oxoglutarate <=> 2,3,4,5-Tetrahydrodipicolinate + L-Glutamate + H2O (R07613, EC 2.6.1.83). Catalysed by LL-diaminopimelate aminotransferase: dapL (KCTC52924_00465).
6) LL-2,6-Diaminoheptanedioate <=> meso-2,6-Diaminoheptanedioate (R02735, EC 5.1.1.7). Catalysed by diaminopimelate epimerase: dapF (KCTC52924_00007).
7) meso-2,6-Diaminoheptanedioate => L-Lysine. meso-2,6-Diaminoheptanedioate <=> L-Lysine + CO2 (R00451, EC 4.1.1.20). Catalysed by diaminopimelate decarboxylase: lysA (KCTC52924_02448).

Lysine biosynthesis, succinyl-DAP pathway, aspartate => lysine (module M00016, partly present)
1) L-Aspartate => 4-Phospho-L-aspartate. Reaction R00480 (lysC, metXA_1, thrA), as in step 1 of module M00527.
2) 4-Phospho-L-aspartate => L-Aspartate 4-semialdehyde. Reaction R02291 (asd), as in step 2 of module M00527.
3) L-Aspartate 4-semialdehyde => (2S,4S)-4-Hydroxy-2,3,4,5-tetrahydrodipicolinate. Reaction R10147 (yagE, dapA_1, dapA_2, dapA_3), as in step 3 of module M00527.
4) (2S,4S)-4-Hydroxy-2,3,4,5-tetrahydrodipicolinate => 2,3,4,5-Tetrahydrodipicolinate. Reaction R04198 (dapB), as in step 4 of module M00527. Alternatively: Reaction R04199 (dapB), as in step 4 of module M00527.
5) 2,3,4,5-Tetrahydrodipicolinate => N-Succinyl-2-L-amino-6-oxoheptanedioate. Succinyl-CoA + 2,3,4,5-Tetrahydrodipicolinate + H2O <=> CoA + N-Succinyl-2-L-amino-6-oxoheptanedioate (R04365, EC 2.3.1.117). Catalysed by 2,3,4,5-tetrahydropyridine-2,6-dicarboxylate N-succinyltransferase: dapD (KCTC52924_02467).
6) N-Succinyl-2-L-amino-6-oxoheptanedioate <=> N-Succinyl-LL-2,6-diaminoheptanedioate. N-Succinyl-LL-2,6-diaminoheptanedioate + 2-Oxoglutarate <=> N-Succinyl-2-L-amino-6-oxoheptanedioate + L-Glutamate (R04475, EC 2.6.1.17). Catalysed by acetylornithine/N-succinyldiaminopimelate aminotransferase: argD_1 (KCTC52924_00262), lysJ (KCTC52924_01760).
7) N-Succinyl-LL-2,6-diaminoheptanedioate => LL-2,6-Diaminoheptanedioate. Reaction R02734.
8) LL-2,6-Diaminoheptanedioate <=> meso-2,6-Diaminoheptanedioate. Reaction R02735 (dapF), as in step 6 of module M00527.
9) meso-2,6-Diaminoheptanedioate => L-Lysine. Reaction R00451 (lysA), as in step 7 of module M00527.

Further reactions
  meso-2,6-Diaminoheptanedioate => UDP-N-acetylmuramoyl-L-alanyl-gamma-D-glutamyl-meso-2,6-diaminopimelate. ATP + UDP-N-acetylmuramoyl-L-alanyl-D-glutamate + meso-2,6-Diaminoheptanedioate <=> ADP + Orthophosphate + UDP-N-acetylmuramoyl-L-alanyl-gamma-D-glutamyl-meso-2,6-diaminopimelate (R02788, EC 6.3.2.13). Catalysed by UDP-N-acetylmuramoyl-L-alanyl-D-glutamate--2,6-diaminopimelate ligase: murE (KCTC52924_00439).
  UDP-N-acetylmuramoyl-L-alanyl-gamma-D-glutamyl-meso-2,6-diaminopimelate => UDP-N-acetylmuramoyl-L-alanyl-D-glutamyl-6-carboxy-L-lysyl-D-alanyl-D-alanine. ATP + UDP-N-acetylmuramoyl-L-alanyl-gamma-D-glutamyl-meso-2,6-diaminopimelate + D-Alanyl-D-alanine <=> ADP + Orthophosphate + UDP-N-acetylmuramoyl-L-alanyl-D-glutamyl-6-carboxy-L-lysyl-D-alanyl-D-alanine (R04617, EC 6.3.2.10). Catalysed by UDP-N-acetylmuramoyl-tripeptide--D-alanyl-D-alanine ligase: murF (KCTC52924_02028).
  L-Homoserine <=> L-Aspartate 4-semialdehyde. L-Homoserine + NAD+ <=> L-Aspartate 4-semialdehyde + NADH + H+ (R01773, EC 1.1.1.3). Catalysed by bifunctional aspartokinase / homoserine dehydrogenase 1: metXA_1, thrA.
  L-Homoserine <=> L-Aspartate 4-semialdehyde. L-Homoserine + NADP+ <=> L-Aspartate 4-semialdehyde + NADPH + H+ (R01775, EC 1.1.1.3). Catalysed by bifunctional aspartokinase / homoserine dehydrogenase 1: metXA_1, thrA.

Modules complete in this genome
  Lysine biosynthesis, DAP aminotransferase pathway, aspartate => lysine (M00527)
